Organism: Dethiobacter alkaliphilus AHT 1. Proteins placed by automatic annotation (unreviewed entries).

Other members. Genes: lspA (DealDRAFT_0505, C0GDU2), lspA (DealDRAFT_2712, C0GJQ3)

Pathway: lipoprotein biosynthesis (signal peptide cleavage) (protein modification) in Dethiobacter alkaliphilus AHT 1.
